Complex: Predicted complex CXCL1-CXCL3
Organism: Homo sapiens
Complex Portal accession: CPX-19490

Components:
CXCL1 (Growth-regulated alpha protein, UniProt P09341)
CXCL3 (C-X-C motif chemokine 3, UniProt P19876)

hu.MAP: huMAP3_02215.1
Evidence: machine learning method evidence used in automatic assertion (ECO:0008004)